A KEGG organism pathway
Organism: Marinobacter salarius (Prokaryotes > Bacteria > other Gammaproteobacteria > Marinobacter)
Derived from the reference map by orthology, which does not show that the pathway is active here.

## Reactions
  2-Fluorobenzoate => 2-Fluorocyclohexadiene-cis,cis-1,2-diol-1-carboxylate. 2-Fluorobenzoate + NADH + H+ + Oxygen <=> 2-Fluorocyclohexadiene-cis,cis-1,2-diol-1-carboxylate + NAD+ (R08100, EC 1.14.12.10). Catalysed by benzoate/toluate 1,2-dioxygenase subunit alpha: AU15_22115; benzoate/toluate 1,2-dioxygenase subunit beta: AU15_22120; benzoate/toluate 1,2-dioxygenase reductase component: AU15_22125.
  2-Fluorobenzoate => 6-Fluorocyclohexadiene-cis,cis-1,2-diol-1-carboxylate. 2-Fluorobenzoate + NADH + H+ + Oxygen <=> 6-Fluorocyclohexadiene-cis,cis-1,2-diol-1-carboxylate + NAD+ (R08101, EC 1.14.12.10). Catalysed by benzoate/toluate 1,2-dioxygenase subunit alpha: AU15_22115; benzoate/toluate 1,2-dioxygenase subunit beta: AU15_22120; benzoate/toluate 1,2-dioxygenase reductase component: AU15_22125.
  3-Fluorobenzoate => 3-Fluorocyclohexadiene-cis,cis-1,2-diol-1-carboxylate. 3-Fluorobenzoate + NADH + Oxygen + H+ <=> 3-Fluorocyclohexadiene-cis,cis-1,2-diol-1-carboxylate + NAD+ (R08108, EC 1.14.12.10). Catalysed by benzoate/toluate 1,2-dioxygenase subunit alpha: AU15_22115; benzoate/toluate 1,2-dioxygenase subunit beta: AU15_22120; benzoate/toluate 1,2-dioxygenase reductase component: AU15_22125.
  3-Fluorobenzoate => 5-Fluorocyclohexadiene-cis,cis-1,2-diol-1-carboxylate. 3-Fluorobenzoate + NADH + H+ + Oxygen <=> 5-Fluorocyclohexadiene-cis,cis-1,2-diol-1-carboxylate + NAD+ (R08109, EC 1.14.12.10). Catalysed by benzoate/toluate 1,2-dioxygenase subunit alpha: AU15_22115; benzoate/toluate 1,2-dioxygenase subunit beta: AU15_22120; benzoate/toluate 1,2-dioxygenase reductase component: AU15_22125.
  4-Fluorobenzoate => 4-Fluorocyclohexadiene-cis,cis-1,2-diol-1-carboxylate. 4-Fluorobenzoate + NADH + H+ + Oxygen <=> 4-Fluorocyclohexadiene-cis,cis-1,2-diol-1-carboxylate + NAD+ (R08110, EC 1.14.12.10). Catalysed by benzoate/toluate 1,2-dioxygenase subunit alpha: AU15_22115; benzoate/toluate 1,2-dioxygenase subunit beta: AU15_22120; benzoate/toluate 1,2-dioxygenase reductase component: AU15_22125.

Name of this pathway: Fluorobenzoate degradation - Marinobacter salarius
KEGG pathway msr00364
Class: Metabolism > Xenobiotics biodegradation and metabolism
